# Pentose phosphate pathway - Neisseria animaloris
KEGG pathway nani00030
Organism: Neisseria animaloris (Prokaryotes > Bacteria > Betaproteobacteria > Neisseria)
Projected from a reference pathway through KEGG orthologs, so not all of it need apply to this organism.
Class: Metabolism > Carbohydrate metabolism

The pentose phosphate pathway is a process of glucose turnover that produces NADPH as reducing equivalents and pentoses as essential parts of nucleotides. There are two different phases in the pathway. One is irreversible oxidative phase in which glucose-6P is converted to ribulose-5P by oxidative decarboxylation, and NADPH is generated. The other is reversible non-oxidative phase in which phosphorylated sugars are interconverted to generate xylulose-5P, ribulose-5P, and ribose-5P. Phosphoribosyl pyrophosphate (PRPP) formed from ribose-5P is an activated compound used in the biosynthesis of histidine and purine/pyrimidine nucleotides. This pathway map also shows the Entner-Doudoroff pathway where 6-P-gluconate is dehydrated and then cleaved into pyruvate and glyceraldehyde-3P.

## Pentose phosphate pathway (Pentose phosphate cycle) (module M00004, complete in this genome)
1. beta-D-Glucose 6-phosphate => D-Glucono-1,5-lactone 6-phosphate. beta-D-Glucose 6-phosphate + NADP+ <=> D-Glucono-1,5-lactone 6-phosphate + NADPH + H+ (R02736, EC 1.1.1.363, 1.1.1.49). Catalysed by glucose-6-phosphate 1-dehydrogenase: zwf (NCTC12227_00441). Alternatively: beta-D-Glucose 6-phosphate + NAD+ <=> D-Glucono-1,5-lactone 6-phosphate + NADH + H+ (R10907, EC 1.1.1.363). Catalysed by glucose-6-phosphate 1-dehydrogenase: zwf.
2. D-Glucono-1,5-lactone 6-phosphate => 6-Phospho-D-gluconate. D-Glucono-1,5-lactone 6-phosphate + H2O <=> 6-Phospho-D-gluconate (R02035, EC 3.1.1.31). Catalysed by 6-phosphogluconolactonase: pgl (NCTC12227_00442).
3. 6-Phospho-D-gluconate => D-Ribulose 5-phosphate. 6-Phospho-D-gluconate + NADP+ <=> D-Ribulose 5-phosphate + CO2 + NADPH + H+ (R01528, EC 1.1.1.44). Catalysed by 6-phosphogluconate dehydrogenase: yqjI (NCTC12227_01978). Alternatively: 6-Phospho-D-gluconate + NAD+ <=> D-Ribulose 5-phosphate + CO2 + NADH + H+ (R10221, EC 1.1.1.343). Catalysed by 6-phosphogluconate dehydrogenase: yqjI.
4. D-Ribulose 5-phosphate <=> D-Xylulose 5-phosphate (R01529, EC 5.1.3.1). Catalysed by ribulose-phosphate 3-epimerase: rpe (NCTC12227_01026).
5. From the product of step 3: D-Ribulose 5-phosphate <=> D-Ribose 5-phosphate. D-Ribose 5-phosphate <=> D-Ribulose 5-phosphate (R01056, EC 5.3.1.6). Catalysed by ribose 5-phosphate isomerase A: rpiA (NCTC12227_00492).
6. D-Ribose 5-phosphate + D-Xylulose 5-phosphate <=> Sedoheptulose 7-phosphate + D-Glyceraldehyde 3-phosphate. Sedoheptulose 7-phosphate + D-Glyceraldehyde 3-phosphate <=> D-Ribose 5-phosphate + D-Xylulose 5-phosphate (R01641, EC 2.2.1.1). Catalysed by transketolase: tktA (NCTC12227_00290).
7. Sedoheptulose 7-phosphate + D-Glyceraldehyde 3-phosphate <=> D-Erythrose 4-phosphate + D-Fructose 6-phosphate (R08575, EC 2.2.1.2). Catalysed by transaldolase: tal (NCTC12227_00092).
8. D-Erythrose 4-phosphate + D-Xylulose 5-phosphate <=> D-Fructose 6-phosphate + D-Glyceraldehyde 3-phosphate. D-Fructose 6-phosphate + D-Glyceraldehyde 3-phosphate <=> D-Erythrose 4-phosphate + D-Xylulose 5-phosphate (R01067, EC 2.2.1.1). Catalysed by transketolase: tktA.
9. D-Fructose 6-phosphate <=> alpha-D-Glucose 6-phosphate. alpha-D-Glucose 6-phosphate <=> D-Fructose 6-phosphate (R13199, EC 5.3.1.9). Catalysed by glucose-6-phosphate isomerase: pgi2 (NCTC12227_00080), pgi1 (NCTC12227_00446).
10. alpha-D-Glucose 6-phosphate <=> beta-D-Glucose 6-phosphate (R02739, EC 5.3.1.9). Catalysed by glucose-6-phosphate isomerase: pgi2, pgi1.

## Entner-Doudoroff pathway, glucose-6P => glyceraldehyde-3P + pyruvate (module M00008, complete in this genome)
1. beta-D-Glucose 6-phosphate => D-Glucono-1,5-lactone 6-phosphate. Reaction R02736 (zwf), as in step 1 of module M00004.
2. D-Glucono-1,5-lactone 6-phosphate => 6-Phospho-D-gluconate. Reaction R02035 (pgl), as in step 2 of module M00004.
3. 6-Phospho-D-gluconate => 2-Dehydro-3-deoxy-6-phospho-D-gluconate. 6-Phospho-D-gluconate <=> 2-Dehydro-3-deoxy-6-phospho-D-gluconate + H2O (R02036, EC 4.2.1.12). Catalysed by phosphogluconate dehydratase: ilvD_1 (NCTC12227_00440).
4. 2-Dehydro-3-deoxy-6-phospho-D-gluconate <=> D-Glyceraldehyde 3-phosphate + Pyruvate (R05605, EC 4.1.2.14). Catalysed by 2-dehydro-3-deoxyphosphogluconate aldolase / (4S)-4-hydroxy-2-oxoglutarate aldolase: eda (NCTC12227_00439).

## Further reactions
  D-Fructose 1,6-bisphosphate <=> D-Glyceraldehyde 3-phosphate. D-Fructose 1,6-bisphosphate <=> Glycerone phosphate + D-Glyceraldehyde 3-phosphate (R01068, EC 4.1.2.13). Catalysed by fructose-bisphosphate aldolase, class II: fbaA (NCTC12227_00095).
  D-Ribose 5-phosphate <=> 5-Phospho-alpha-D-ribose 1-diphosphate. ATP + D-Ribose 5-phosphate <=> AMP + 5-Phospho-alpha-D-ribose 1-diphosphate (R01049, EC 2.7.6.1). Catalysed by ribose-phosphate pyrophosphokinase: prs (NCTC12227_01406).
  D-Fructose 1,6-bisphosphate => D-Fructose 6-phosphate. D-Fructose 1,6-bisphosphate + H2O <=> D-Fructose 6-phosphate + Orthophosphate (R00762, EC 3.1.3.11). Catalysed by fructose-1,6-bisphosphatase I: fbp_1 (NCTC12227_00963).
  alpha-D-Glucose 6-phosphate <=> beta-D-Fructose 6-phosphate (R02740, EC 5.3.1.9). Catalysed by glucose-6-phosphate isomerase: pgi2, pgi1.
  D-Gluconic acid => 6-Phospho-D-gluconate. ATP + D-Gluconic acid <=> ADP + 6-Phospho-D-gluconate (R01737, EC 2.7.1.12). Catalysed by gluconokinase: gntK (NCTC12227_01723).
  D-Ribose <=> D-Ribose 5-phosphate. ATP + D-Ribose <=> ADP + D-Ribose 5-phosphate (R01051, EC 2.7.1.15). Catalysed by ribokinase: rbsK_1 (NCTC12227_01417).
  alpha-D-Ribose 1-phosphate <=> D-Ribose 5-phosphate (R01057, EC 5.4.2.2). Catalysed by phosphomannomutase / phosphoglucomutase: algC (NCTC12227_01175).
  2-Deoxy-D-ribose 5-phosphate <=> D-Glyceraldehyde 3-phosphate. 2-Deoxy-D-ribose 5-phosphate <=> D-Glyceraldehyde 3-phosphate + Acetaldehyde (R01066, EC 4.1.2.4). Catalysed by deoxyribose-phosphate aldolase: deoC1 (NCTC12227_01315).
  Deoxyribose <=> 2-Deoxy-D-ribose 5-phosphate. 2-Deoxy-D-ribose 5-phosphate + ADP <=> Deoxyribose + ATP (R02750, EC 2.7.1.15). Catalysed by ribokinase: rbsK_1.

## Modules complete in this genome
  Pentose phosphate pathway (Pentose phosphate cycle) (M00004)
  PRPP biosynthesis, ribose-5P => PRPP (M00005)
  Pentose phosphate pathway, oxidative phase, glucose-6P => ribulose-5P (M00006)
  Pentose phosphate pathway, non-oxidative phase, fructose-6P => ribose-5P (M00007)
  Entner-Doudoroff pathway, glucose-6P => glyceraldehyde-3P + pyruvate (M00008)
